GDP-alpha-D-mannose biosynthesis in Congregibacter litoralis KT71

Class: Nucleotide-sugar biosynthesis. Proteins placed by automatic annotation (unreviewed entries).

Sub-pathway: GDP-alpha-D-mannose from alpha-D-mannose 1-phosphate (GTP route)
Step 1 of 1: mannose-1-phosphate guanylyltransferase (EC 2.7.7.13). Genes: KT71_00930 (A4A650)
  alpha-D-mannose 1-phosphate + GTP + H(+) = GDP-alpha-D-mannose + diphosphate [RHEA:15229]
